Coenzyme F0 biosynthesis in Kineosphaera limosa NBRC 100340

Class: Cofactor biosynthesis. Proteins placed by automatic annotation (unreviewed entries).

Member: 5-amino-6-(D-ribitylamino)uracil--L-tyrosine 4-hydroxyphenyl transferase (EC 2.5.1.147); 7,8-didemethyl-8-hydroxy-5-deazariboflavin synthase (EC 4.3.1.32). Genes: fbiC (KILIM_040_00240, K6WBA4)
  5-amino-6-(D-ribitylamino)uracil + L-tyrosine + S-adenosyl-L-methionine = 5-amino-5-(4-hydroxybenzyl)-6-(D-ribitylimino)-5,6-dihydrouracil + 2-iminoacetate + 5'-deoxyadenosine + L-methionine + H(+) [RHEA:55200]
  5-amino-5-(4-hydroxybenzyl)-6-(D-ribitylimino)-5,6-dihydrouracil + S-adenosyl-L-methionine = 7,8-didemethyl-8-hydroxy-5-deazariboflavin + 5'-deoxyadenosine + L-methionine + NH4(+) + H(+) [RHEA:55204]
